Carbohydrate-active enzymes of one genome, by CAZy family (locus or protein name [GenBank protein]).
Glycoside Hydrolases (GH) in 61 proteins; GlycosylTransferases (GT) in 45 proteins; Carbohydrate Esterases (CE) in 4 proteins; Carbohydrate-Binding Modules (CBM) in 6 proteins

GH2
  J5A54_02605 [QUB63602.1]
  J5A54_08595 [QUB64737.1]
  J5A54_00855 [QUB63303.1]
  J5A54_09605 [QUB64674.1]
GH3
  J5A54_10190 [QUB63923.1]
GH5
  J5A54_10170 [QUB63919.1]
  J5A54_05895 [QUB62849.1]
GH13
  J5A54_07250 [QUB63871.1]
  J5A54_07295 [QUB63095.1]
  J5A54_10775 [QUB64018.1]
  J5A54_11875 [QUB64215.1]
  J5A54_07290 (PulA) [QUB63873.1]
GH16
  J5A54_00710 [QUB63276.1]
  J5A54_06050 [QUB62877.1]
GH16+CBMnc
  J5A54_07525 [QUB63136.1]
GH18
  J5A54_08760 [QUB64530.1]
  J5A54_07965 [QUB64391.1]
GH18+CE4+GT2
  J5A54_08780 [QUB64534.1]
GH20
  J5A54_05735 [QUB62821.1]
  J5A54_09665 [QUB64686.1]
  J5A54_09300 [QUB64622.1]
GH23
  J5A54_02515 [QUB63586.1]
GH24
  J5A54_08435 [QUB64474.1]
GH25
  J5A54_11575 [QUB64768.1]
  J5A54_09700 [QUB64690.1]
  J5A54_10945 [QUB64050.1]
  J5A54_11530 [QUB64150.1]
  J5A54_08475 [QUB64480.1]
GH27
  J5A54_01300 [QUB63374.1]
  J5A54_01085 [QUB63337.1]
GH29
  J5A54_02300 [QUB63545.1]
  J5A54_10490 [QUB63966.1]
GH31+CBM32
  J5A54_09075 [QUB64585.1]
GH32
  J5A54_07425 [QUB63118.1]
  J5A54_07455 [QUB63124.1]
  J5A54_07430 [QUB63119.1]
GH33
  J5A54_10470 [QUB63962.1]
GH36
  J5A54_07145 [QUB63069.1]
GH43
  J5A54_07955 [QUB64389.1]
GH53
  J5A54_06065 [QUB62879.1]
GH57
  J5A54_03700 [QUB63802.1]
GH73+CBM50
  J5A54_03895 [QUB62511.1]
GH84
  J5A54_00305 [QUB63195.1]
GH85
  J5A54_08705 [QUB64519.1]
  J5A54_08715 [QUB64521.1]
  J5A54_08710 [QUB64520.1]
GH87
  J5A54_00540 [QUB63242.1]
GH92
  J5A54_09295 [QUB64621.1]
  J5A54_12240 [QUB64284.1]
  J5A54_09305 [QUB64623.1]
GH95
  J5A54_08600 [QUB64500.1]
GH97
  J5A54_00570 [QUB63248.1]
  J5A54_00030 [QUB63146.1]
GH99
  J5A54_00565 [QUB63247.1]
GH109
  J5A54_11910 [QUB64222.1]
GH123
  J5A54_10465 (fragment) [QUB63961.1]
GH125
  J5A54_11030 [QUB64063.1]
GH130
  J5A54_09290 [QUB64620.1]
GH133
  J5A54_03690 [QUB63800.1]
GHnc
  J5A54_09370 [QUB64635.1]
GT2
  J5A54_09140 [QUB64595.1]
  J5A54_00660 [QUB63266.1]
  J5A54_03820 [QUB62496.1]
  J5A54_08650 [QUB64508.1]
  J5A54_04755 [QUB62653.1]
  J5A54_03835 [QUB62499.1]
  J5A54_05510 [QUB62779.1]
  J5A54_00690 [QUB63272.1]
  J5A54_07345 [QUB63105.1]
  J5A54_00670 [QUB63268.1]
  J5A54_06885 [QUB63019.1]
  J5A54_07775 [QUB64360.1]
  J5A54_08640 [QUB64506.1]
  J5A54_09430 [QUB64645.1]
  J5A54_03790 [QUB63818.1]
  J5A54_00665 [QUB63267.1]
  J5A54_03810 [QUB63822.1]
  J5A54_03825 [QUB62497.1]
  J5A54_00385 [QUB63211.1]
  J5A54_09450 [QUB64648.1]
  J5A54_08655 [QUB64509.1]
  J5A54_01770 [QUB63456.1]
GT3
  J5A54_00955 [QUB63316.1]
GT4
  J5A54_07340 [QUB63104.1]
  J5A54_03695 [QUB63801.1]
  J5A54_03855 [QUB62503.1]
  J5A54_03850 [QUB62502.1]
  J5A54_03815 [QUB62495.1]
  J5A54_00680 [QUB63270.1]
GT5
  J5A54_10885 (fragment) [QUB64039.1]
GT8
  J5A54_03840 [QUB62500.1]
  J5A54_03795 [QUB63819.1]
GT11
  J5A54_00650 [QUB63264.1]
  J5A54_09455 [QUB64649.1]
GT28
  J5A54_07020 (MurG) [QUB63044.1]
GT30
  J5A54_06665 [QUB62983.1]
GT35
  J5A54_00960 (GlgP) [QUB63830.1]
GT51
  J5A54_11490 (MtgA) [QUB64142.1]
  J5A54_04370 [QUB62588.1]
  J5A54_11095 [QUB64075.1]
GT119
  J5A54_05920 (RodA) [QUB62854.1]
  J5A54_07015 [QUB63043.1]
GTnc
  J5A54_08175 [QUB64427.1]
  J5A54_08170 [QUB64426.1]
CE4
  J5A54_04860 [QUB62668.1]
CE11
  J5A54_04355 [QUB62585.1]
CE20
  J5A54_04250 [QUB62568.1]
CBM20+GH77
  J5A54_07285 [QUB63094.1]
CBM50
  J5A54_07360 [QUB63107.1]
  J5A54_03985 [QUB62527.1]

Name of this entry: Prevotella melaninogenica F0301.